Organism: Homo sapiens
Evidence: text mining, prediction, high-throughput screens or automatic expansion of pathway diagrams; not curated as such by hand

Text-mined or predicted regulation:
- CTCF (Transcriptional repressor CTCF) represses transcription of [this gene product] [ORegAnno, DoRothEA confidence D; PMID 22951020]
- E2F4 (Transcription factor E2F4) regulates transcription of [this gene product] [HTRIdb, PAZAR, DoRothEA confidence D; PMID 17531812]
- HIF1A (Hypoxia-inducible factor 1-alpha) regulates transcription of [this gene product] [HTRIdb, PAZAR, DoRothEA confidence D; PMID 19828020]
- Transcription factors without a cited paper, each regulates transcription of [this gene product]: CEBPA, EPAS1, ETS1, FOXA1, HNF4A, TFAP2C [PAZAR, DoRothEA confidence D]

Target: ARLN
Identifier: Q8WVX3
Protein name: Sarcoplasmic/endoplasmic reticulum calcium ATPase regulator ARLN